Aminoacyl-tRNA synthetases in Methanococcoides burtonii DSM 6242

Genome GCF_000013725.1 (Euryarchaeota); 21 of 26 orthologous groups present.

- AlaS, Alanyl-tRNA synthetase (COG0013; EC 6.1.1.7): MBUR_RS11285 (WP_011500187.1, 923 aa)
  tRNA(Ala) + L-alanine + ATP = L-alanyl-tRNA(Ala) + AMP + diphosphate
- AsnS, Aspartyl/asparaginyl-tRNA synthetase (COG0017; EC 6.1.1.22): MBUR_RS03975 (WP_011498884.1, 443 aa)
  tRNA(Asn) + L-asparagine + ATP = L-asparaginyl-tRNA(Asn) + AMP + diphosphate + H(+)
- ArgS, Arginyl-tRNA synthetase (COG0018; EC 6.1.1.19): MBUR_RS08960 (WP_011499772.1, 567 aa)
  tRNA(Arg) + L-arginine + ATP = L-arginyl-tRNA(Arg) + AMP + diphosphate
- GatA, Asp-tRNAAsn/Glu-tRNAGln amidotransferase A subunit or related amidase (COG0154; EC 6.3.5.7): MBUR_RS08525 (WP_011499698.1, 475 aa)
  L-glutamyl-tRNA(Gln) + L-glutamine + ATP + H2O = L-glutaminyl-tRNA(Gln) + L-glutamate + ADP + phosphate + H(+)
- GatB, Asp-tRNAAsn/Glu-tRNAGln amidotransferase B subunit (COG0064): MBUR_RS08520 (WP_011499697.1, 473 aa)
- GatC, Asp-tRNAAsn/Glu-tRNAGln amidotransferase C subunit (COG0721): MBUR_RS08530 (WP_011499699.1, 93 aa)
- GRS1, Glycyl-tRNA synthetase (COG0423; EC 6.1.1.14): MBUR_RS04710 (WP_011499012.1, 581 aa)
  tRNA(Gly) + glycine + ATP = glycyl-tRNA(Gly) + AMP + diphosphate
- HisS, Histidyl-tRNA synthetase (COG0124; EC 6.1.1.21): MBUR_RS10785 (WP_011500100.1, 416 aa)
  tRNA(His) + L-histidine + ATP = L-histidyl-tRNA(His) + AMP + diphosphate + H(+)
- IleS, Isoleucyl-tRNA synthetase (COG0060; EC 6.1.1.5): MBUR_RS00950 (WP_011498357.1, 1058 aa)
  tRNA(Ile) + L-isoleucine + ATP = L-isoleucyl-tRNA(Ile) + AMP + diphosphate
- LeuS, Leucyl-tRNA synthetase (COG0495; EC 6.1.1.4): MBUR_RS06985 (WP_011499419.1, 962 aa)
  tRNA(Leu) + L-leucine + ATP = L-leucyl-tRNA(Leu) + AMP + diphosphate
- LysS, Lysyl-tRNA synthetase (class I) (COG1384; EC 6.1.1.6): MBUR_RS09655 (WP_011499891.1, 528 aa)
  tRNA(Lys) + L-lysine + ATP = L-lysyl-tRNA(Lys) + AMP + diphosphate
- MetG, Methionyl-tRNA synthetase (COG0143; EC 6.1.1.10): MBUR_RS10005 (WP_011499959.1, 684 aa)
  tRNA(Met) + L-methionine + ATP = L-methionyl-tRNA(Met) + AMP + diphosphate
- PheS, Phenylalanyl-tRNA synthetase alpha subunit (COG0016; EC 6.1.1.20): MBUR_RS07355 (WP_157196674.1, 496 aa)
  tRNA(Phe) + L-phenylalanine + ATP = L-phenylalanyl-tRNA(Phe) + AMP + diphosphate + H(+)
- PheT, Phenylalanyl-tRNA synthetase beta subunit (COG0072; EC 6.1.1.20): MBUR_RS02270 (WP_011498596.1, 540 aa)
  tRNA(Phe) + L-phenylalanine + ATP = L-phenylalanyl-tRNA(Phe) + AMP + diphosphate + H(+)
- ProS, Prolyl-tRNA synthetase (COG0442; EC 6.1.1.15): MBUR_RS00975 (WP_011498362.1, 478 aa)
  tRNA(Pro) + L-proline + ATP = L-prolyl-tRNA(Pro) + AMP + diphosphate
- SerS, Seryl-tRNA synthetase (COG0172; EC 6.1.1.11): MBUR_RS12105 (WP_011500326.1, 502 aa)
  (1) tRNA(Ser) + L-serine + ATP = L-seryl-tRNA(Ser) + AMP + diphosphate + H(+). (2) tRNA(Sec) + L-serine + ATP = L-seryl-tRNA(Sec) + AMP + diphosphate + H(+)
- SepRS, O-phosphoseryl-tRNA(Cys) synthetase (COG2024; EC 6.1.1.27): MBUR_RS04730 (WP_011499016.1, 539 aa)
  tRNA(Cys) + O-phospho-L-serine + ATP = O-phospho-L-seryl-tRNA(Cys) + AMP + diphosphate
- TrpS, Tryptophanyl-tRNA synthetase (COG0180; EC 6.1.1.2): MBUR_RS07350 (WP_011499482.1, 432 aa)
  tRNA(Trp) + L-tryptophan + ATP = L-tryptophyl-tRNA(Trp) + AMP + diphosphate + H(+)
- TyrS, Tyrosyl-tRNA synthetase (COG0162; EC 6.1.1.1): MBUR_RS07540 (WP_011499514.1, 317 aa)
  tRNA(Tyr) + L-tyrosine + ATP = L-tyrosyl-tRNA(Tyr) + AMP + diphosphate + H(+)
- ThrS, Threonyl-tRNA synthetase (COG0441; EC 6.1.1.3): MBUR_RS06805 (WP_011499387.1, 635 aa)
  tRNA(Thr) + L-threonine + ATP = L-threonyl-tRNA(Thr) + AMP + diphosphate + H(+)
- ValS, Valyl-tRNA synthetase (COG0525; EC 6.1.1.9): MBUR_RS11275 (WP_011500185.1, 865 aa)
  tRNA(Val) + L-valine + ATP = L-valyl-tRNA(Val) + AMP + diphosphate
Not found in this genome: AspS (COG0173), CysS (COG0215), GlyS (COG0751), GlyQ (COG0752), LysU (COG1190)
